Pathway: One carbon pool by folate - Brucella anthropi OAB
KEGG pathway oah00670
Organism: Brucella anthropi OAB (Prokaryotes > Bacteria > Alphaproteobacteria > Brucella)
Derived from the reference map by orthology, which does not show that the pathway is active here.
Class: Metabolism > Metabolism of cofactors and vitamins

Betaine biosynthesis, choline => betaine (module M00555, complete in this genome)
1) Choline => Betaine aldehyde. Choline + Acceptor <=> Betaine aldehyde + Reduced acceptor (R01025, EC 1.1.99.1). Catalysed by choline dehydrogenase: betA (DR92_2191).
2) Betaine aldehyde => Betaine. Betaine aldehyde + NAD+ + H2O <=> Betaine + NADH + 2 H+ (R02565, EC 1.2.1.8). Catalysed by betaine-aldehyde dehydrogenase: betB (DR92_2192). Alternatively: Betaine aldehyde + NADP+ + H2O <=> Betaine + NADPH + 2 H+ (R02566, EC 1.2.1.8). Catalysed by betaine-aldehyde dehydrogenase: betB.

C1-unit interconversion, prokaryotes (module M00140, partly present)
1) Tetrahydrofolate <=> 5,10-Methylenetetrahydrofolate. 5,10-Methylenetetrahydrofolate + Glycine + H2O <=> Tetrahydrofolate + L-Serine (R00945, EC 2.1.2.1). Catalysed by glycine hydroxymethyltransferase: DR92_1985.
2) 5,10-Methylenetetrahydrofolate <=> 5,10-Methenyltetrahydrofolate. 5,10-Methylenetetrahydrofolate + NADP+ <=> 5,10-Methenyltetrahydrofolate + NADPH (R01220, EC 1.5.1.5). Catalysed by methylenetetrahydrofolate dehydrogenase (NADP+) / methenyltetrahydrofolate cyclohydrolase: DR92_4297.
3) 5,10-Methenyltetrahydrofolate <=> 10-Formyltetrahydrofolate. 5,10-Methenyltetrahydrofolate + H2O <=> 10-Formyltetrahydrofolate + H+ (R01655, EC 3.5.4.9). Catalysed by methylenetetrahydrofolate dehydrogenase (NADP+) / methenyltetrahydrofolate cyclohydrolase: DR92_4297.
4) 10-Formyltetrahydrofolate <=> Tetrahydrofolate. Reaction R00943. No gene is listed for this step.

Methionine degradation (module M00035, partly present)
1) L-Methionine => S-Adenosyl-L-methionine. Orthophosphate + Diphosphate + S-Adenosyl-L-methionine <=> ATP + L-Methionine + H2O (R00177, EC 2.5.1.6). Catalysed by S-adenosylmethionine synthetase: metK (DR92_289).
2) S-Adenosyl-L-methionine => S-Adenosyl-L-homocysteine. Reaction R04858. No gene is listed for this step.
3) S-Adenosyl-L-homocysteine => L-Homocysteine. S-Adenosyl-L-homocysteine + H2O <=> Adenosine + L-Homocysteine (R00192, EC 3.13.2.1). Catalysed by adenosylhomocysteinase: ahcY (DR92_359).
4) L-Serine + L-Homocysteine => L-Cystathionine. Reaction R01290. No gene is listed for this step.

Further reactions
- L-Cystathionine => L-Cysteine. L-Cystathionine + H2O <=> L-Cysteine + Ammonia + 2-Oxobutanoate (R01001, EC 4.4.1.1). Catalysed by cystathionine gamma-lyase: metC (DR92_3870).
- 5-Methyltetrahydrofolate <=> Tetrahydrofolate. 5-Methyltetrahydrofolate + L-Homocysteine <=> Tetrahydrofolate + L-Methionine (R00946, EC 2.1.1.13). Catalysed by 5-methyltetrahydrofolate--homocysteine methyltransferase: metH (DR92_50).
- Tetrahydrofolate <=> 5,10-Methylenetetrahydrofolate. [Protein]-S8-aminomethyldihydrolipoyllysine + Tetrahydrofolate <=> Dihydrolipoylprotein + 5,10-Methylenetetrahydrofolate + Ammonia (R04125, EC 2.1.2.10). Catalysed by glycine cleavage system T protein (aminomethyltransferase): gcvT (DR92_4397).
- 5,10-Methylenetetrahydrofolate <=> Dihydrofolate. dUMP + 5,10-Methylenetetrahydrofolate <=> Dihydrofolate + dTMP (R02101, EC 2.1.1.45). Catalysed by thymidylate synthase: thyA (DR92_1278).
- Dihydrofolate <=> Tetrahydrofolate. Tetrahydrofolate + NAD+ <=> Dihydrofolate + NADH + H+ (R00936, EC 1.5.1.3). Catalysed by dihydrofolate reductase: DR92_1279.
- Dihydrofolate <=> Tetrahydrofolate. Tetrahydrofolate + NADP+ <=> Dihydrofolate + NADPH + H+ (R00939, EC 1.5.1.3). Catalysed by dihydrofolate reductase: DR92_1279.
- 5,10-Methylenetetrahydrofolate => 5-Methyltetrahydrofolate. 5-Methyltetrahydrofolate + NAD+ <=> 5,10-Methylenetetrahydrofolate + NADH + H+ (R07168, EC 1.5.1.54). Catalysed by methylenetetrahydrofolate reductase (NADH): metF (DR92_1206).
- 5,10-Methenyltetrahydrofolate => Folinic acid. Folinic acid <=> 5,10-Methenyltetrahydrofolate + H2O (R02300, EC 2.1.2.10). Catalysed by glycine cleavage system T protein (aminomethyltransferase): gcvT.
- Folinic acid => 5,10-Methenyltetrahydrofolate. ATP + Folinic acid + H+ <=> ADP + Orthophosphate + 5,10-Methenyltetrahydrofolate (R02301, EC 6.3.3.2). Catalysed by 5-formyltetrahydrofolate cyclo-ligase: DR92_3524, DR92_3528, DR92_747.
- 5,10-Methenyltetrahydrofolate => Tetrahydrofolate. 5'-Phosphoribosylglycinamide + 5,10-Methenyltetrahydrofolate + H2O <=> 5'-Phosphoribosyl-N-formylglycinamide + Tetrahydrofolate (R04326, EC 2.1.2.2). Catalysed by phosphoribosylglycinamide formyltransferase 1: purN (DR92_2054).
- 10-Formyltetrahydrofolate => Tetrahydrofolate. 10-Formyltetrahydrofolate + H2O <=> Formate + Tetrahydrofolate (R00944, EC 3.5.1.10). Catalysed by formyltetrahydrofolate deformylase: purU (DR92_1024).
- 10-Formyltetrahydrofolate <=> Tetrahydrofolate. 10-Formyltetrahydrofolate + 5'-Phosphoribosylglycinamide <=> Tetrahydrofolate + 5'-Phosphoribosyl-N-formylglycinamide (R04325, EC 2.1.2.2). Catalysed by phosphoribosylglycinamide formyltransferase 1: purN.
- 10-Formyltetrahydrofolate <=> Tetrahydrofolate. 10-Formyltetrahydrofolate + 1-(5'-Phosphoribosyl)-5-amino-4-imidazolecarboxamide <=> Tetrahydrofolate + 1-(5'-Phosphoribosyl)-5-formamido-4-imidazolecarboxamide (R04560, EC 2.1.2.3). Catalysed by phosphoribosylaminoimidazolecarboxamide formyltransferase / IMP cyclohydrolase: purH (DR92_637).
- Folate => Tetrahydrofolate. Tetrahydrofolate + 2 NAD+ <=> Folate + 2 NADH + 2 H+ (R00937, EC 1.5.1.3). Catalysed by dihydrofolate reductase: DR92_1279.
- Folate => Tetrahydrofolate. Tetrahydrofolate + 2 NADP+ <=> Folate + 2 NADPH + 2 H+ (R00940, EC 1.5.1.3). Catalysed by dihydrofolate reductase: DR92_1279.
- Folate <=> Dihydrofolate. Dihydrofolate + NAD+ <=> Folate + NADH + H+ (R02235, EC 1.5.1.3). Catalysed by dihydrofolate reductase: DR92_1279.
- Folate <=> Dihydrofolate. Dihydrofolate + NADP+ <=> Folate + NADPH + H+ (R02236, EC 1.5.1.3). Catalysed by dihydrofolate reductase: DR92_1279.

Other genes on the map
- gcvP (DR92_4399): glycine dehydrogenase [K00281; EC 1.4.4.2]
- lpdA (DR92_1555): dihydrolipoyl dehydrogenase [K00382; EC 1.8.1.4]
- lpdA (DR92_2932): dihydrolipoyl dehydrogenase [K00382; EC 1.8.1.4]
- lpdA (DR92_479): dihydrolipoyl dehydrogenase [K00382; EC 1.8.1.4]
- gcvH (DR92_4398): glycine cleavage system H protein [K02437]

Modules complete in this genome
- Tetrahydrofolate biosynthesis, GTP => THF (M00126)
- Betaine biosynthesis, choline => betaine (M00555)
- Glycine cleavage system (M00621)
